Cell wall organisation > hemicellulose > mixed-linked glucan
Setaria italica, MapMan bin assignment (PLAZA 5.0)

Identifier: 21.2.4
Parent bin: Cell wall organisation > hemicellulose
Child terms with annotated genes: Cell wall organisation > hemicellulose > mixed-linked glucan > D-glucan synthase (CSLF) (5); Cell wall organisation > hemicellulose > mixed-linked glucan > D-glucan synthase (CSLH) (2)

Cell wall organisation > hemicellulose > mixed-linked glucan > D-glucan synthase (CSLF) (5):
- Seita.2G347600
- Seita.2G347700
- Seita.2G347800
- Seita.2G348000
- Seita.6G052500

Cell wall organisation > hemicellulose > mixed-linked glucan > D-glucan synthase (CSLH) (2):
- Seita.1G268900
- Seita.7G098500
